Flagellar assembly - Klebsiella huaxiensis
KEGG pathway klw02040
Organism: Klebsiella huaxiensis (Prokaryotes > Bacteria > Enterobacteria > Klebsiella)
Projected from a reference pathway through KEGG orthologs, so not all of it need apply to this organism.
Class: Cellular Processes > Cell motility

Genes:
DA718_10745: cystine ABC transporter substrate-binding protein [K02424]
rpoD (DA718_03920): RNA polymerase sigma factor RpoD [K03086]
DA718_03080: RNA polymerase factor sigma-54 [K03092]
